Pyrroloquinoline quinone biosynthesis in Methylotuvimicrobium alcaliphilum 20Z

Class: Cofactor biosynthesis. Proteins placed by automatic annotation (unreviewed entries).

Member: pyrroloquinoline-quinone synthase (EC 1.3.3.11). Genes: pqqC (MEALZ_0598, G4T005)
  6-(2-amino-2-carboxyethyl)-7,8-dioxo-1,2,3,4,7,8-hexahydroquinoline-2,4-dicarboxylate + 3 O2 = pyrroloquinoline quinone + 2 H2O2 + 2 H2O + H(+) [RHEA:10692]
Member: PqqA peptide cyclase (EC 1.21.98.4). Genes: pqqE (MEALZ_0595, G4T002)
  [PQQ precursor protein] + S-adenosyl-L-methionine = E-Y cross-linked-[PQQ precursor protein] + 5'-deoxyadenosine + L-methionine + H(+) [RHEA:56836]
Other members. Genes: pqqD (MEALZ_0596, G4T003), pqqB (MEALZ_0599, G4T006), pqqA (MEALZ_0600, G4T007)
